Arginine degradation

Organism: Ananas comosus
Source: Plant Reactome R-ACO-1119289; GO: obsolete L-arginine catabolic process to proline via ornithine (GO:0010121)

Inferred computationally, by protein orthology, from the curated rice pathway; names of forms and residue numbers follow that pathway's proteins.

Parent pathway: Amino acid biosynthesis

Steps, following the curated links (steps without a link are placed after those that make their inputs):

(1) Conversion of arginine to ornithine
H2O + L-Arg → Urea + L-Orn
Compartment: mitochondrial matrix
Enzyme or catalyst: LOC109707909, arginase activity (EC 3.5.3.1)
Where:
  L-Arg = L-argininium(1+)
  L-Orn = L-ornithinium(1+)
Followed by: step 2

(2) Conversion of ornithine to glutamate g-semialdehyde
L-Orn + 2OG → L-Glu5S + L-Glu
Compartment: mitochondrial matrix
Enzyme or catalyst: LOC109712988, L-ornithine transaminase activity (EC 2.6.1.13)
Where:
  2OG = 2-oxoglutarate(2-)
  L-Glu5S = L-glutamic 5-semialdehyde zwitterion
  L-Glu = L-glutamate(1-)

(3) Conversion of P5C to L-Pro
1PYR-5COOH + NAD(P)H + H+ → L-Pro + NAD(P)+
Compartment: cytosol
Enzyme or catalyst: Aco002357.1.path1, pyrroline-5-carboxylate reductase activity (EC 1.5.1.2)
Where:
  1PYR-5COOH = (S)-1-pyrroline-5-carboxylate
  L-Pro = L-proline zwitterion

Genes (3): Aco002357.1.path1, LOC109707909, LOC109712988